One subsystem of Path2Models BMID000000140610, a genome-scale metabolic model of Schizophyllum commune (strain H4-8 / FGSC 9210): 19 reactions and 14 genes.
The model assigns no subsystems; reactions are grouped by the KEGG pathway of their KEGG reaction, so a group may be only a fragment of its pathway. Arrows are two-way because the pipeline did not curate directions.

1. Acetyl-CoA:acetyl-CoA C-acetyltransferase, EC 2.3.1.16, 2.3.1.9
   CoA + acetoacetyl-CoA(4-) ⇌ 2 acetyl-CoA(4-)  (intracellular)
   Genes: SCHCODRAFT_02622653
   KEGG R00238

2. 3-Oxopropanoate:NAD+ oxidoreductase (decarboxylating, CoA-acetylating), EC 1.2.1.-, 1.2.1.18, 1.2.1.27
   CoA + 3-oxopropanoate + NAD(+) ⇌ NADH(2-) + CO(2) + acetyl-CoA(4-)  (intracellular)
   Genes: SCHCODRAFT_02611868
   KEGG R00705

3. 3-Oxopropanoate:NADP+ oxidoreductase (decarboxylating, CoA-acetylating), EC 1.2.1.-, 1.2.1.18
   CO(2) + acetyl-CoA(4-) + NADPH ⇌ CoA + 3-oxopropanoate + NADP(+)  (intracellular)
   Genes: SCHCODRAFT_02611868
   KEGG R00706

4. beta-alanine:2-oxoglutarate aminotransferase, EC 2.6.1.19, 2.6.1.55
   3-oxopropanoate + L-glutamate ⇌ beta-alanine zwitterion + 2-oxoglutarate  (intracellular)
   Genes: SCHCODRAFT_02620265
   KEGG R00908

5. L-Alanine:3-oxopropanoate aminotransferase, EC 2.6.1.18
   3-oxopropanoate + L-alanine zwitterion ⇌ beta-alanine zwitterion + pyruvate  (intracellular)
   Genes: SCHCODRAFT_02620265
   KEGG R00907

6. 3-oxopropanoate:NADP+ oxidoreductase (CoA-malonylating), EC 1.2.1.-, 1.2.1.18, 1.2.1.75
   H(+) + malonyl-CoA(5-) + NADPH ⇌ CoA + 3-oxopropanoate + NADP(+)  (intracellular)
   Genes: SCHCODRAFT_02611868
   KEGG R00740

7. Acetyl-CoA:carbon-dioxide ligase (ADP-forming), EC 6.4.1.2
   H(+) + malonyl-CoA(5-) + ADP + phosphate ⇌ acetyl-CoA(4-) + ATP + bicarbonate  (intracellular)
   Genes: SCHCODRAFT_02618594
   KEGG R00742

8. (S)-Methylmalonate semialdehyde:NAD+ oxidoreductase (CoA-propanoylating), EC 1.2.1.27
   CoA + NAD(+) + (S)-methylmalonate semialdehyde ⇌ NADH(2-) + CO(2) + propionyl-CoA(4-)  (intracellular)
   Genes: SCHCODRAFT_02611868
   KEGG R00935

9. 3-Oxopropanoate:NAD+ oxidoreductase (decarboxylating, CoA-acetylating), EC 1.2.1.18
   H(+) + NADH(2-) + (R)-methylmalonyl-CoA(5-) ⇌ CoA + NAD(+) + (S)-methylmalonate semialdehyde  (intracellular)
   Genes: SCHCODRAFT_02611868
   KEGG R03381

10. Propionyladenylate:CoA propionyltransferase, EC 6.2.1.1, 6.2.1.17
   H(+) + AMP + propionyl-CoA(4-) ⇌ CoA + propanoyl-AMP(1-)  (intracellular)
   Genes: SCHCODRAFT_02628260
   KEGG R00926

11. ATP:propanoate adenylyltransferase, EC 2.8.3.1, 6.2.1.1, 6.2.1.17
   H(+) + ATP + propionate ⇌ diphosphate(3-) + propanoyl-AMP(1-)  (intracellular)
   Genes: SCHCODRAFT_02628260
   KEGG R01354

12. Propanoyl-CoA:(acceptor) 2,3-oxidoreductase, EC 1.3.8.7, 1.3.99.3
   Electron-transferring flavoprotein + propionyl-CoA(4-) ⇌ a reduced electron-transfer flavoprotein + acryloyl-CoA(4-)  (intracellular)
   Genes: SCHCODRAFT_02623930
   KEGG R04432

13. 3-Hydroxypropionyl-CoA hydro-lyase, EC 4.2.1.116, 4.2.1.17
   H2O + acryloyl-CoA(4-) ⇌ 3-hydroxypropanoyl-CoA(4-)  (intracellular)
   Genes: SCHCODRAFT_02509648
   KEGG R03045

14. R03158, EC 3.1.2.4
   H(+) + CoA + 3-hydroxypropanoate ⇌ 3-hydroxypropanoyl-CoA(4-) + H2O  (intracellular)
   Genes: SCHCODRAFT_02484941
   KEGG R03158

15. 2-Hydroxybutane-1,2,3-tricarboxylate hydro-lyase, EC 4.2.1.79
   (2R,3S)-2-methylcitrate ⇌ (Z)-but-2-ene-1,2,3-tricarboxylate + H2O  (intracellular)
   Genes: SCHCODRAFT_02632757
   KEGG R04424

16. ATP:propanoate phosphotransferase, EC 2.7.2.1, 2.7.2.15
   ATP + propionate ⇌ propanoyl phosphate + ADP  (intracellular)
   Genes: SCHCODRAFT_02631970
   KEGG R01353

17. 1-aminocyclopropane-1-carboxylate aminohydrolase (isomerizing), EC 3.5.99.7
   NH4(+) + 2-oxobutanoate ⇌ 1-aminocyclopropanecarboxylic acid zwitterion + H2O  (intracellular)
   Genes: SCHCODRAFT_02663997 or SCHCODRAFT_02637136
   KEGG R00997

18. Succinate:CoA ligase (ADP-forming), EC 6.2.1.4, 6.2.1.5
   ADP + phosphate + succinyl-CoA(5-) ⇌ CoA + succinate(2-) + ATP  (intracellular)
   Genes: SCHCODRAFT_02612130 or SCHCODRAFT_02612608
   KEGG R00405

19. Succinate:CoA ligase (GDP-forming), EC 6.2.1.4
   H(+) + CoA + succinate(2-) + GTP ⇌ GDP(2-) + phosphate + succinyl-CoA(5-)  (intracellular)
   Genes: SCHCODRAFT_02612130 or SCHCODRAFT_02612608
   KEGG R00432

Subsystem: Propanoate metabolism